Organism: Streptomyces spongiae. Proteins placed by automatic annotation (unreviewed entries).

Sub-pathway: menaquinol from 1,4-dihydroxy-2-naphthoate
Step 2 of 2: demethylmenaquinone methyltransferase (EC 2.1.1.163). Genes: menG (FNH08_41485, A0A5N8XVK5)
  a 2-demethylmenaquinol + S-adenosyl-L-methionine = a menaquinol + S-adenosyl-L-homocysteine + H(+) [RHEA:42640]

Not placed at a step:
Member: futalosine hydrolase (EC 3.2.2.26). Genes: mqnB (FNH08_30110, A0A5N8XP27)
  futalosine + H2O = dehypoxanthine futalosine + hypoxanthine [RHEA:25904]
Member: aminodeoxyfutalosine synthase (EC 2.5.1.120). Genes: mqnE (FNH08_45505, A0A5N8XXR2)
  3-[(1-carboxyvinyl)-oxy]benzoate + S-adenosyl-L-methionine + H2O = 6-amino-6-deoxyfutalosine + hydrogencarbonate + L-methionine + H(+) [RHEA:33075]
Member: cyclic dehypoxanthinyl futalosine synthase (EC 1.21.98.1). Genes: mqnC (FNH08_33355, A0A5N8XR56)
  dehypoxanthine futalosine + S-adenosyl-L-methionine = cyclic dehypoxanthinylfutalosinate + 5'-deoxyadenosine + L-methionine + H(+) [RHEA:33083]
Member: 5,8-dihydroxy-2-naphthoate synthase (EC 4.1.99.29). Genes: mqnD (FNH08_30105, A0A5N8XPB6)
  cyclic dehypoxanthinylfutalosinate = 1,4-dihydroxy-6-naphthoate + dihydroxyacetone [RHEA:33087]
Member: chorismate dehydratase (EC 4.2.1.151). Genes: mqnA (FNH08_33370, A0A5N8XR17)
  chorismate = 3-[(1-carboxyvinyl)-oxy]benzoate + H2O [RHEA:40051]
Other members. Genes: menC (FNH08_47260, A0A5N8XYQ0)

Pathway: menaquinone biosynthesis (quinol/quinone metabolism) in Streptomyces spongiae.
